Alanine and aspartate metabolism in Dorea longicatena ERR1204063
Subsystem of AGORA2 Dorea longicatena ERR1204063, a genome-scale metabolic model of Dorea longicatena ERR1204063, version 2.01. It holds 8 reactions and 8 genes.

reaction | equation | compartment | EC | gene rule | PMID
ALAD_R: Alanine dehydrogenase (EC 1.4.1.1) | L-alanine + H2O + NAD+ ⇌ H+ + NADH + Ammonium + Pyruvate | cytosol | 1.4.1.1 | ERR1204063.contigs.RAST.CDS.1951 | -
ALAR: Alanine Racemase | L-alanine ⇌ D-alanine | cytosol | 5.1.1.1 | ERR1204063.contigs.RAST.CDS.2190 | -
ALAALA: D-alanine--D-alanine ligase (EC 6.3.2.4) | 2 D-alanine + ATP → ADP + D-Alanyl-D-alanine + H+ + phosphate | cytosol | 6.3.2.4 | - | -
ARGSS: Argininosuccinate Synthase | L-aspartate + ATP + L-citrulline → AMP + N(omega)-(L-Arginino)succinate + H+ + Diphosphate | cytosol | 6.3.4.5 | ERR1204063.contigs.RAST.CDS.840 | -
ARGSL: Argininosuccinate Lyase | N(omega)-(L-Arginino)succinate ⇌ L-arginine + Fumarate | cytosol | 4.3.2.1 | ERR1204063.contigs.RAST.CDS.2456 | -
ASNS2: asparagine synthetase | L-aspartate + ATP + Ammonium → AMP + L-asparagine + H+ + Diphosphate | cytosol | 6.3.1.1 | ERR1204063.contigs.RAST.CDS.2327 | -
ASPT: L-aspartase | L-aspartate → Fumarate + Ammonium | cytosol | 4.3.1.1 | ERR1204063.contigs.RAST.CDS.2736 | -
ASPTA: Aspartate Transaminase | 2-Oxoglutarate + L-aspartate ⇌ L-glutamate + Oxaloacetate | cytosol | 2.6.1.1 | ERR1204063.contigs.RAST.CDS.1591 or ERR1204063.contigs.RAST.CDS.813 | -